Organism: Glossina morsitans morsitans. Proteins placed by automatic annotation (unreviewed entries).

Other members. Genes: D3TQR5, GMOY009056 (A0A1B0G6W3)

Pathway: FMN biosynthesis (cofactor biosynthesis) in Glossina morsitans morsitans.
